A KEGG organism pathway
Organism: Acinetobacter chenhuanii (Prokaryotes > Bacteria > other Gammaproteobacteria > Acinetobacter)
Genes are placed on KEGG's reference pathway by orthology. The organism may not use every step.
Only part of this genome's gene assignments is listed here.

Reactions:
* Phosphatidylserine => Phosphatidylethanolamine. Phosphatidylserine <=> Phosphatidylethanolamine + CO2 (R02055, EC 4.1.1.65). Catalysed by phosphatidylserine decarboxylase: asd (ABLB96_02100).
* Phosphatidylcholine => Choline phosphate + 1,2-Diacyl-sn-glycerol. Phosphatidylcholine + H2O <=> 1,2-Diacyl-sn-glycerol + Choline phosphate (R01312, EC 3.1.4.3). Catalysed by phospholipase C: ABLB96_02935.
* sn-Glycerol 3-phosphate <=> Glycerone phosphate. sn-Glycerol 3-phosphate + FAD <=> Glycerone phosphate + FADH2 (R00848, EC 1.1.5.3). Catalysed by glycerol-3-phosphate dehydrogenase: glpD (ABLB96_16930).
* sn-Glycerol 3-phosphate => 1-Acyl-sn-glycerol 3-phosphate. sn-Glycerol 3-phosphate + Acyl-CoA <=> 1-Acyl-sn-glycerol 3-phosphate + CoA (R00851, EC 2.3.1.15). Catalysed by glycerol-3-phosphate O-acyltransferase: plsB (ABLB96_00590).
* Phosphatidylethanolamine => Ethanolamine phosphate + 1,2-Diacyl-sn-glycerol. Phosphatidylethanolamine + H2O <=> 1,2-Diacyl-sn-glycerol + Ethanolamine phosphate (R02052, EC 3.1.4.3). Catalysed by phospholipase C: ABLB96_02935.
* CDP-diacylglycerol => Phosphatidylglycerophosphate. CDP-diacylglycerol + sn-Glycerol 3-phosphate <=> CMP + Phosphatidylglycerophosphate (R01801, EC 2.7.8.5). Catalysed by CDP-diacylglycerol---glycerol-3-phosphate 3-phosphatidyltransferase: pgsA (ABLB96_04245).
* Phosphatidylglycerol => 1,2-Diacyl-sn-glycerol + 1,2-Diacyl-sn-glycerol. Phosphatidylglycerol + H2O <=> 1,2-Diacyl-sn-glycerol + sn-Glycerol 3-phosphate (R02027, EC 3.1.4.3). Catalysed by phospholipase C: ABLB96_02935.

Name of this pathway: Glycerophospholipid metabolism - Acinetobacter chenhuanii
KEGG pathway achu00564
Class: Metabolism > Lipid metabolism

Modules complete in this genome:
* Phosphatidylethanolamine (PE) biosynthesis, PA => PS => PE (M00093)
